MapMan bin: major CHO metabolism > synthesis > starch > AGPase
Species: Physcomitrium patens
Database: MapMan bin assignment (MapMan 3, cosmoss V1.6)
Identifier: 2.1.2.1
Parent bin: major CHO metabolism > synthesis > starch

Genes assigned to this bin (23):
Pp1s175_26V6.1, Pp1s18_93V6.1, Pp1s1_272V6.1, Pp1s1_272V6.2, Pp1s237_47V6.1, Pp1s239_45V6.1, Pp1s254_62V6.1, Pp1s2_204V6.1, Pp1s2_337V6.1, Pp1s2_392V6.1, Pp1s347_12V6.1, Pp1s36_158V6.1, Pp1s36_158V6.2, Pp1s389_5V6.1, Pp1s397_21V6.1, Pp1s44_311V6.1, Pp1s44_311V6.2, Pp1s76_105V6.1, Pp1s8_66V6.1, Pp1s8_66V6.2, Pp1s8_66V6.3, Pp1s8_66V6.4, Pp1s98_52V6.1
